UMP biosynthesis via de novo pathway in Acinetobacter ursingii ANC 3649

Class: Pyrimidine metabolism. Proteins placed by automatic annotation (unreviewed entries).

Sub-pathway: (S)-dihydroorotate from bicarbonate
Step 1 of 3: carbamoyl-phosphate synthase (glutamine-hydrolyzing) (EC 6.3.5.5); glutaminase (EC 3.5.1.2). Genes: carA (F942_01676, N9C1C6)
  hydrogencarbonate + L-glutamine + 2 ATP + H2O = carbamoyl phosphate + L-glutamate + 2 ADP + phosphate + 2 H(+) [RHEA:18633]
  L-glutamine + H2O = L-glutamate + NH4(+) [RHEA:15889]
Step 1 of 3: carbamoyl-phosphate synthase (glutamine-hydrolyzing) (EC 6.3.5.5); carbamoyl-phosphate synthase (ammonia) (EC 6.3.4.16). Genes: carB (F942_01675, N9C2A6)
  hydrogencarbonate + L-glutamine + 2 ATP + H2O = carbamoyl phosphate + L-glutamate + 2 ADP + phosphate + 2 H(+) [RHEA:18633]
  hydrogencarbonate + NH4(+) + 2 ATP = carbamoyl phosphate + 2 ADP + phosphate + 2 H(+) [RHEA:18029]
Step 2 of 3: aspartate carbamoyltransferase (EC 2.1.3.2). Genes: pyrB (F942_01931, N9D926)
  carbamoyl phosphate + L-aspartate = N-carbamoyl-L-aspartate + phosphate + H(+) [RHEA:20013]
Step 3 of 3: dihydroorotase (EC 3.5.2.3). Genes: pyrC (F942_02724, N9D7P0)
  (S)-dihydroorotate + H2O = N-carbamoyl-L-aspartate + H(+) [RHEA:24296]

Sub-pathway: orotate from (S)-dihydroorotate (quinone route)
Step 1 of 1: dihydroorotate dehydrogenase (quinone) (EC 1.3.5.2). Genes: pyrD (F942_02563, N9DE06)
  (S)-dihydroorotate + a quinone = orotate + a quinol [RHEA:30187]

Sub-pathway: UMP from orotate
Step 1 of 2: orotate phosphoribosyltransferase (EC 2.4.2.10). Genes: pyrE (F942_03222, N9DCK5)
  orotidine 5'-phosphate + diphosphate = orotate + 5-phospho-alpha-D-ribose 1-diphosphate [RHEA:10380]
Step 2 of 2: orotidine-5'-phosphate decarboxylase (EC 4.1.1.23). Genes: pyrF (F942_02047, N9DES7)
  orotidine 5'-phosphate + H(+) = UMP + CO2 [RHEA:11596]
